# Phenylalanine metabolism - Methyloversatilis sp. RAC08
KEGG pathway metr00360
Organism: Methyloversatilis sp. RAC08 (Prokaryotes > Bacteria > Betaproteobacteria > Methyloversatilis)
The steps and any description are KEGG's general ones. This genome's genes are matched to them by orthology.
Class: Metabolism > Amino acid metabolism

## Reactions
* 2-(1,2-Epoxy-1,2-dihydrophenyl)acetyl-CoA <=> 2-Oxepin-2(3H)-ylideneacetyl-CoA (R09837, EC 5.3.3.18). Catalysed by 2-(1,2-epoxy-1,2-dihydrophenyl)acetyl-CoA isomerase: BSY238_1304, BSY238_3249.
* 3-Oxo-5,6-dehydrosuberyl-CoA => 5-Carboxy-2-pentenoyl-CoA. 3-Oxo-5,6-dehydrosuberyl-CoA + CoA <=> 5-Carboxy-2-pentenoyl-CoA + Acetyl-CoA (R09839, EC 2.3.1.223). Catalysed by 2-(1,2-epoxy-1,2-dihydrophenyl)acetyl-CoA isomerase: BSY238_1304, BSY238_3249.
* Phenylpyruvate <=> L-Phenylalanine. L-Phenylalanine + 2-Oxoglutarate <=> Phenylpyruvate + L-Glutamate (R00694, EC 2.6.1.57, 2.6.1.9). Catalysed by histidinol-phosphate aminotransferase: hisC (BSY238_2536), hisC (BSY238_3086); aromatic-amino-acid transaminase: BSY238_140.
* D-Phenylalanine => Phenylpyruvate. D-Phenylalanine + H2O + Quinone <=> Phenylpyruvate + Ammonia + Hydroquinone (R01374, EC 1.4.5.1). Catalysed by D-amino-acid dehydrogenase: BSY238_359.
* 2-Phenylacetamide => Phenylacetic acid. 2-Phenylacetamide + H2O <=> Phenylacetic acid + Ammonia (R02540, EC 3.5.1.4). Catalysed by amidase: BSY238_1575, BSY238_1578, BSY238_2106.
* L-Phenylalanine => 2-Phenylacetamide. L-Phenylalanine + Oxygen <=> 2-Phenylacetamide + CO2 (R00698, EC 1.11.1.21). Catalysed by catalase-peroxidase: katG (BSY238_2924).
* Phenethylamine <=> Phenylacetaldehyde. Phenethylamine + Oxygen + H2O <=> Phenylacetaldehyde + Ammonia + Hydrogen peroxide (R02613, EC 1.4.3.4). Catalysed by monoamine oxidase: BSY238_1199.
